Organism: Angiostrongylus cantonensis. Proteins placed by automatic annotation (unreviewed entries).

Sub-pathway: L-methionine from L-homocysteine (MetH route)
Step 1 of 1: methionine synthase (EC 2.1.1.13). Genes: A0A158PCM0
  (6S)-5-methyl-5,6,7,8-tetrahydrofolate + L-homocysteine = (6S)-5,6,7,8-tetrahydrofolate + L-methionine [RHEA:11172]

Not placed at a step:
Other members. Genes: A0A0K0DPU4

Pathway: L-methionine biosynthesis via de novo pathway (amino-acid biosynthesis) in Angiostrongylus cantonensis.
